Riboflavin metabolism - Microcystis viridis
KEGG pathway mvz00740
Organism: Microcystis viridis (Prokaryotes > Bacteria > Cyanobacteriota > Microcystis)
The steps and any description are KEGG's general ones. This genome's genes are matched to them by orthology.
Class: Metabolism > Metabolism of cofactors and vitamins

Riboflavin biosynthesis, plants and bacteria, GTP => riboflavin/FMN/FAD (module M00125, partly present)
(1) GTP => 2,5-Diamino-6-(5-phospho-D-ribosylamino)pyrimidin-4(3H)-one. GTP + 4 H2O <=> Formate + 2,5-Diamino-6-(5-phospho-D-ribosylamino)pyrimidin-4(3H)-one + 2 Orthophosphate (R00425, EC 3.5.4.25). Catalysed by 3,4-dihydroxy 2-butanone 4-phosphate synthase / GTP cyclohydrolase II: ribA (myaer102_05770), myaer102_01490.
(2) 2,5-Diamino-6-(5-phospho-D-ribosylamino)pyrimidin-4(3H)-one => 5-Amino-6-(5'-phosphoribosylamino)uracil. 2,5-Diamino-6-(5-phospho-D-ribosylamino)pyrimidin-4(3H)-one + H2O <=> 5-Amino-6-(5'-phosphoribosylamino)uracil + Ammonia (R03459, EC 3.5.4.26). Catalysed by diaminohydroxyphosphoribosylaminopyrimidine deaminase / 5-amino-6-(5-phosphoribosylamino)uracil reductase: ribD (myaer102_14760).
(3) 5-Amino-6-(5'-phosphoribosylamino)uracil => 5-Amino-6-(5'-phospho-D-ribitylamino)uracil. 5-Amino-6-(5'-phospho-D-ribitylamino)uracil + NADP+ <=> 5-Amino-6-(5'-phosphoribosylamino)uracil + NADPH + H+ (R03458, EC 1.1.1.193). Catalysed by diaminohydroxyphosphoribosylaminopyrimidine deaminase / 5-amino-6-(5-phosphoribosylamino)uracil reductase: ribD.
(4) 5-Amino-6-(5'-phospho-D-ribitylamino)uracil => 5-Amino-6-(1-D-ribitylamino)uracil. Reaction R07280. No gene is listed for this step.
(5) New starting compound: D-Ribulose 5-phosphate => L-3,4-Dihydroxybutan-2-one 4-phosphate. D-Ribulose 5-phosphate <=> L-3,4-Dihydroxybutan-2-one 4-phosphate + Formate (R07281, EC 4.1.99.12). Catalysed by 3,4-dihydroxy 2-butanone 4-phosphate synthase / GTP cyclohydrolase II: ribA, myaer102_01490.
(6) 5-Amino-6-(1-D-ribitylamino)uracil + L-3,4-Dihydroxybutan-2-one 4-phosphate => 6,7-Dimethyl-8-(D-ribityl)lumazine. 5-Amino-6-(1-D-ribitylamino)uracil + L-3,4-Dihydroxybutan-2-one 4-phosphate <=> 6,7-Dimethyl-8-(D-ribityl)lumazine + 2 H2O + Orthophosphate (R04457, EC 2.5.1.78). Catalysed by 6,7-dimethyl-8-ribityllumazine synthase: ribH (myaer102_07560).
(7) 6,7-Dimethyl-8-(D-ribityl)lumazine => Riboflavin. 2 6,7-Dimethyl-8-(D-ribityl)lumazine <=> Riboflavin + 5-Amino-6-(1-D-ribitylamino)uracil (R00066, EC 2.5.1.9). Catalysed by riboflavin synthase: ribC (myaer102_23480).
(8) Riboflavin => FMN. ATP + Riboflavin <=> ADP + FMN (R00549, EC 2.7.1.26). Catalysed by riboflavin kinase / FMN adenylyltransferase: ribF (myaer102_11620).
(9) FMN => FAD. ATP + FMN <=> Diphosphate + FAD (R00161, EC 2.7.7.2). Catalysed by riboflavin kinase / FMN adenylyltransferase: ribF.

Further reactions
* Dimethylallyl phosphate + Reduced FMN => Prenylated FMNH2. Dimethylallyl phosphate + Reduced FMN <=> Prenylated FMNH2 + Orthophosphate (R11225, EC 2.5.1.129). Catalysed by flavin prenyltransferase: ubiX (myaer102_21450).
* FMN => Reduced FMN. Reduced FMN + NADP+ <=> FMN + NADPH + H+ (R05706, EC 1.5.1.38). Catalysed by FMN reductase: myaer102_05760.
* Dimethylallyl diphosphate => Dimethylallyl phosphate. Dimethylallyl diphosphate + H2O <=> Dimethylallyl phosphate + Orthophosphate (R12896, EC 3.6.1.-). Catalysed by ADP-ribose diphosphatase: myaer102_48680, myaer102_26080.
